Organism: Chenopodium quinoa
Source: MapMan bin assignment (PLAZA 5.0)

Regulatory protein (2):
LOC110701370 AUR62000605

MapMan bin: Lipid metabolism > phytosterol biosynthesis > phytosterol homeostasis
Identifier: 5.5.5
Parent bin: Lipid metabolism > phytosterol biosynthesis
Child terms with annotated genes: Lipid metabolism > phytosterol biosynthesis > phytosterol homeostasis > regulatory protein (HISE1) (2)
